EMBL GEMs Mycoplasma parvum str Indiana: Transport, Inner Membrane
Organism: Mycoplasma parvum str Indiana
3 reactions.
The model file names no subsystems; reactions are grouped by the subsystem or pathway that their identifiers have in BiGG, VMH, KEGG or MetaCyc, so a group may be only a fragment of its pathway.

reaction | equation | compartment | EC | gene rule | PMID
Aminoimidazole riboside facilitated transport periplasm | Aminoimidazole-riboside [periplasm] <-> Aminoimidazole-riboside [cytosol] | several | - | - | -
H2O transport via diffusion (periplasm) | H2O [periplasm] <-> H2O [cytosol] | several | - | none (spontaneous) | -
L-Prolinylglycine (Pro-Gly) transport via ABC system (periplasm) | ATP [cytosol] + H2O [cytosol] + L-Prolinylglycine [periplasm] -> ADP [cytosol] + H+ [cytosol] + Phosphate [cytosol] + L-Prolinylglycine [cytosol] | several | - | - | -